A KEGG organism pathway
Organism: Metallumcola ferriviriculae (Prokaryotes > Bacteria > Clostridia > Metallumcola)
The steps and any description are KEGG's general ones. This genome's genes are matched to them by orthology.
Only part of this genome's gene assignments is listed here.

Reaction sequence 1:
Step 1: 3-Phospho-D-glycerate <=> 3-Phosphonooxypyruvate. 3-Phospho-D-glycerate + NAD+ <=> 3-Phosphonooxypyruvate + NADH + H+ (R01513, EC 1.1.1.95). Catalysed by D-3-phosphoglycerate dehydrogenase / 2-oxoglutarate reductase: serA (MFMK1_000315).
Step 2: 3-Phosphonooxypyruvate <=> O-Phospho-L-serine. O-Phospho-L-serine + 2-Oxoglutarate <=> 3-Phosphonooxypyruvate + L-Glutamate (R04173, EC 2.6.1.52). Catalysed by phosphoserine aminotransferase: serC (MFMK1_003176).
Step 3: O-Phospho-L-serine => L-Serine. O-Phospho-L-serine + H2O <=> L-Serine + Orthophosphate (R00582, EC 3.1.3.3). Catalysed by phosphoserine phosphatase: cobC (MFMK1_002854).

Reaction sequence 2:
Step 1: Glycine + Lipoylprotein <=> [Protein]-S8-aminomethyldihydrolipoyllysine + CO2 (R03425, EC 1.4.4.2). Catalysed by glycine cleavage system P protein (glycine dehydrogenase) subunit 1: gcvPA (MFMK1_001853).
Step 2: [Protein]-S8-aminomethyldihydrolipoyllysine + Tetrahydrofolate <=> Dihydrolipoylprotein + 5,10-Methylenetetrahydrofolate + Ammonia (R04125, EC 2.1.2.10). Catalysed by glycine cleavage system T protein (aminomethyltransferase): gcvT (MFMK1_001851).
Step 3: Dihydrolipoylprotein => Lipoylprotein. Dihydrolipoylprotein + NAD+ <=> Lipoylprotein + NADH + H+ (R03815, EC 1.8.1.4). Catalysed by dihydrolipoyl dehydrogenase: lpdA (MFMK1_001805).
Step 4: From the substrate of step 2: Glycine + Tetrahydrofolate => Ammonia + 5,10-Methylenetetrahydrofolate. Glycine + Tetrahydrofolate + NAD+ <=> 5,10-Methylenetetrahydrofolate + Ammonia + CO2 + NADH + H+ (R01221, EC 1.4.1.27). Catalysed by glycine cleavage system P protein (glycine dehydrogenase) subunit 1: gcvPA; dihydrolipoyl dehydrogenase: lpdA; glycine cleavage system T protein (aminomethyltransferase): gcvT; glycine cleavage system H protein: gcvH (MFMK1_001852), gcvH (MFMK1_003151).

Further reactions:
  L-Homoserine => O-Phospho-L-homoserine. ATP + L-Homoserine <=> ADP + O-Phospho-L-homoserine (R01771, EC 2.7.1.39). Catalysed by homoserine kinase: thrB (MFMK1_002785).
  O-Phospho-L-homoserine => L-Threonine. O-Phospho-L-homoserine + H2O <=> L-Threonine + Orthophosphate (R01466, EC 4.2.3.1). Catalysed by threonine synthase: thrC (MFMK1_002786).
  L-Serine => Pyruvate. L-Serine <=> Pyruvate + Ammonia (R00220, EC 4.3.1.19). Catalysed by threonine dehydratase: ilvA (MFMK1_000230).
  L-Threonine <=> Glycine. L-Threonine <=> Glycine + Acetaldehyde (R00751, EC 4.1.2.48). Catalysed by threonine aldolase: ltaE (MFMK1_003040).
  Glycine <=> L-Allothreonine. L-Allothreonine <=> Glycine + Acetaldehyde (R06171, EC 4.1.2.48). Catalysed by threonine aldolase: ltaE.
  L-Threonine => 2-Oxobutanoate. L-Threonine <=> 2-Oxobutanoate + Ammonia (R00996, EC 4.3.1.19). Catalysed by threonine dehydratase: ilvA.
  L-Serine => Phosphatidylserine. CDP-diacylglycerol + L-Serine <=> CMP + Phosphatidylserine (R01800, EC 2.7.8.8). Catalysed by CDP-diacylglycerol---serine O-phosphatidyltransferase: pssA (MFMK1_002291).
  L-Serine => L-Tryptophan. L-Serine + Indoleglycerol phosphate <=> L-Tryptophan + D-Glyceraldehyde 3-phosphate + H2O (R02722, EC 4.2.1.20). Catalysed by tryptophan synthase alpha chain: trpA (MFMK1_000574); tryptophan synthase beta chain: trpB (MFMK1_000573).
  D-Glycerate => 2-Phospho-D-glycerate. D-Glycerate + ATP <=> 2-Phospho-D-glycerate + ADP (R08572, EC 2.7.1.165). Catalysed by glycerate 2-kinase: MFMK1_003079.
  2-Phospho-D-glycerate <=> 3-Phospho-D-glycerate (R01518, EC 5.4.2.12). Catalysed by 2,3-bisphosphoglycerate-independent phosphoglycerate mutase: gpmI (MFMK1_000744).

Name of this pathway: Glycine, serine and threonine metabolism - Metallumcola ferriviriculae
KEGG pathway dbc00260
Class: Metabolism > Amino acid metabolism

Serine is derived from 3-phospho-D-glycerate, an intermediate of glycolysis, and glycine is derived from serine. Threonine is an essential amino acid, which animals cannot synthesize. In bacteria and plants, threonine is derived from aspartate.

Modules complete in this genome:
  Serine biosynthesis, glycerate-3P => serine (M00020)
